Lysine metabolism in Eggerthella lenta CC86D54
Subsystem of AGORA2 Eggerthella lenta CC86D54, a genome-scale metabolic model of Eggerthella lenta CC86D54, version 2.01. It holds 4 reactions and 8 genes.

- N2-Acetyl-L-aminoadipyl-delta-phosphate + Nicotinamide adenine dinucleotide phosphate - reduced => N2-Acetyl-L-aminoadipate semialdehyde + Nicotinamide adenine dinucleotide phosphate + hydrogenphosphate in the cytosol. Lysine biosynthesis AAA pathway 2/AcetylCoA to Lysine, encoded by Eggerthella_lenta_CC86D54.CDS.1574_CDS or Eggerthella_lenta_CC86D54.CDS.1574. MetaNetX MNXR22677.
- Water + Lysopine + Nicotinamide adenine dinucleotide phosphate <=> proton + L-lysine + Nicotinamide adenine dinucleotide phosphate - reduced + Pyruvate in the cytosol. N2-(D-1-carboxylethyl)-L-lysine:NADP+ oxidoreductase (L-lysine-forming), encoded by Eggerthella_lenta_CC86D54.CDS.1389_CDS or Eggerthella_lenta_CC86D54.CDS.1389.
- meso-2,6-Diaminoheptanedioate + proton => Carbon dioxide + L-lysine in the cytosol. diaminopimelate decarboxylase (EC 4.1.1.20), encoded by Eggerthella_lenta_CC86D54.CDS.1756_CDS or Eggerthella_lenta_CC86D54.CDS.139 or Eggerthella_lenta_CC86D54.CDS.139_CDS or Eggerthella_lenta_CC86D54.CDS.1756. MetaNetX MNXR1430.
- L-2-Amino-6-oxopimelate => Water + proton + 2,3,4,5-Tetrahydrodipicolinate in the cytosol. L-2-Amino-6-oxopimelate conversion to 2,3,4,5-Tetrahydrodipicolinate (spontaneous), no gene assigned. MetaNetX MNXR15641.

Genes: Eggerthella_lenta_CC86D54.CDS.1574_CDS, Eggerthella_lenta_CC86D54.CDS.1574, Eggerthella_lenta_CC86D54.CDS.1389_CDS, Eggerthella_lenta_CC86D54.CDS.1389, Eggerthella_lenta_CC86D54.CDS.1756_CDS, Eggerthella_lenta_CC86D54.CDS.139, Eggerthella_lenta_CC86D54.CDS.139_CDS, Eggerthella_lenta_CC86D54.CDS.1756